A KEGG organism pathway
Organism: Legionella pneumophila Corby (Prokaryotes > Bacteria > other Gammaproteobacteria > Legionella)
Genes are placed on KEGG's reference pathway by orthology. The organism may not use every step.

[Reactions]
* 3-Hydroxy-3-(4-methylpent-3-en-1-yl)glutaryl-CoA => 7-Methyl-3-oxo-6-octenoyl-CoA. 3-Hydroxy-3-(4-methylpent-3-en-1-yl)glutaryl-CoA <=> 7-Methyl-3-oxo-6-octenoyl-CoA + Acetate (R08090, EC 4.1.3.4). Catalysed by hydroxymethylglutaryl-CoA lyase: mvaB (LPC_1274).
* 7-Methyl-3-oxo-6-octenoyl-CoA => 5-Methylhex-4-enoyl-CoA. 7-Methyl-3-oxo-6-octenoyl-CoA + CoA <=> 5-Methylhex-4-enoyl-CoA + Acetyl-CoA (R08091, EC 2.3.1.16). Catalysed by acetyl-CoA acyltransferase: fadA (LPC_0769).
* (2E)-5-Methylhexa-2,4-dienoyl-CoA => 3-Hydroxy-5-methylhex-4-enoyl-CoA. (2E)-5-Methylhexa-2,4-dienoyl-CoA + H2O <=> 3-Hydroxy-5-methylhex-4-enoyl-CoA (R08093, EC 4.2.1.17). Catalysed by 3-hydroxyacyl-CoA dehydrogenase / enoyl-CoA hydratase / 3-hydroxybutyryl-CoA epimerase: yfcX (LPC_1023).
* 3-Hydroxy-5-methylhex-4-enoyl-CoA => 5-Methyl-3-oxo-4-hexenoyl-CoA. 3-Hydroxy-5-methylhex-4-enoyl-CoA + NAD+ <=> 5-Methyl-3-oxo-4-hexenoyl-CoA + NADH + H+ (R08094, EC 1.1.1.35). Catalysed by 3-hydroxyacyl-CoA dehydrogenase / enoyl-CoA hydratase / 3-hydroxybutyryl-CoA epimerase: yfcX.
* 5-Methyl-3-oxo-4-hexenoyl-CoA => 3-Methylcrotonyl-CoA. 5-Methyl-3-oxo-4-hexenoyl-CoA + CoA <=> 3-Methylcrotonyl-CoA + Acetyl-CoA (R08095, EC 2.3.1.16). Catalysed by acetyl-CoA acyltransferase: fadA.
* cis-2-Methyl-5-isopropylhexa-2,5-dienoyl-CoA => 3-Hydroxy-2,6-dimethyl-5-methylene-heptanoyl-CoA. cis-2-Methyl-5-isopropylhexa-2,5-dienoyl-CoA + H2O <=> 3-Hydroxy-2,6-dimethyl-5-methylene-heptanoyl-CoA (R06411, EC 4.2.1.17). Catalysed by 3-hydroxyacyl-CoA dehydrogenase / enoyl-CoA hydratase / 3-hydroxybutyryl-CoA epimerase: yfcX.
* trans-2-Methyl-5-isopropylhexa-2,5-dienoyl-CoA => 3-Hydroxy-2,6-dimethyl-5-methylene-heptanoyl-CoA. trans-2-Methyl-5-isopropylhexa-2,5-dienoyl-CoA + H2O <=> 3-Hydroxy-2,6-dimethyl-5-methylene-heptanoyl-CoA (R06412, EC 4.2.1.17). Catalysed by 3-hydroxyacyl-CoA dehydrogenase / enoyl-CoA hydratase / 3-hydroxybutyryl-CoA epimerase: yfcX.
* Links (R)-(+)-Citronellal and Citronellate. (R)-(+)-Citronellal + NAD+ + H2O <=> Citronellate + NADH + H+ (R08087, EC 1.2.1.-). Catalysed by citronellol/citronellal dehydrogenase: LPC_0798.
* Links (S)-(-)-Citronellal and Citronellate. (S)-(-)-Citronellal + NAD+ + H2O <=> Citronellate + NADH + H+ (R08096, EC 1.2.1.-). Catalysed by citronellol/citronellal dehydrogenase: LPC_0798.
* Links beta-Citronellol and (R)-(+)-Citronellal. beta-Citronellol + NAD+ <=> (R)-(+)-Citronellal + NADH + H+ (R10125, EC 1.1.1.-). Catalysed by citronellol/citronellal dehydrogenase: LPC_0798.
* Links (-)-Citronellol and (S)-(-)-Citronellal. (-)-Citronellol + NAD+ <=> (S)-(-)-Citronellal + NADH + H+ (R10126, EC 1.1.1.-). Catalysed by citronellol/citronellal dehydrogenase: LPC_0798.

The pathway described above: Pinene, camphor and geraniol degradation - Legionella pneumophila Corby
KEGG pathway lpc00907
Class: Metabolism > Metabolism of terpenoids and polyketides
